Chorismate biosynthesis in Paenibacillus naphthalenovorans

Class: Metabolic intermediate biosynthesis. Proteins placed by automatic annotation (unreviewed entries).

Sub-pathway: chorismate from D-erythrose 4-phosphate and phosphoenolpyruvate
Step 2 of 7: 3-dehydroquinate synthase (EC 4.2.3.4). Genes: aroB (IJ22_22950, A0A0U2W5H4)
  7-phospho-2-dehydro-3-deoxy-D-arabino-heptonate = 3-dehydroquinate + phosphate [RHEA:21968]
Step 3 of 7: 3-dehydroquinate dehydratase (EC 4.2.1.10). Genes: aroQ (IJ22_25090, A0A0U2L0A9)
  3-dehydroquinate = 3-dehydroshikimate + H2O [RHEA:21096]
Step 4 of 7: shikimate dehydrogenase (NADP(+)) (EC 1.1.1.25). Genes: aroE (IJ22_08680, A0A0U2KWX8)
  shikimate + NADP(+) = 3-dehydroshikimate + NADPH + H(+) [RHEA:17737]
Step 5 of 7: shikimate kinase (EC 2.7.1.71). Genes: aroK (IJ22_11280, A0A0U2M2H8)
  shikimate + ATP = 3-phosphoshikimate + ADP + H(+) [RHEA:13121]
Step 6 of 7: 3-phosphoshikimate 1-carboxyvinyltransferase (EC 2.5.1.19). Genes: aroA (IJ22_11320, A0A0U2VZ01)
  3-phosphoshikimate + phosphoenolpyruvate = 5-O-(1-carboxyvinyl)-3-phosphoshikimate + phosphate [RHEA:21256]
Step 7 of 7: chorismate synthase (EC 4.2.3.5). Genes: aroC (IJ22_25870, A0A0U2M5A3), aroC (IJ22_22960, A0A0U2W891)
  5-O-(1-carboxyvinyl)-3-phosphoshikimate = chorismate + phosphate [RHEA:21020]
